Plant polysaccharide degradation in Lactobacillus murinus ERR2221126
Subsystem of AGORA2 Lactobacillus murinus ERR2221126, a genome-scale metabolic model of Lactobacillus murinus ERR2221126, version 2.01. It holds 5 reactions and 4 genes.
Reactions are grouped by the subsystem they have in other AGORA2 strains.

1. a-galactosidase (stachyose), EC 3.2.1.22
   H2O + Stachyose <=> D-Galactose + Raffinose  (cytoplasm)
   Genes: ERR2221126.contigs.RAST.CDS.76
   MetaNetX MNXR35877

2. Raffinose galactohydrolase, EC 3.2.1.22
   H2O + Raffinose => D-Galactose + Sucrose  (cytoplasm)
   Genes: ERR2221126.contigs.RAST.CDS.76
   MetaNetX MNXR32322

3. sucrose hydrolyzing enzyme, EC 3.2.1.26
   H2O + Sucrose => D-Fructose + D-glucose  (cytoplasm)
   Genes: ERR2221126.contigs.RAST.CDS.934
   MetaNetX MNXR93687

4. raffinose hydrolyzing enzyme, EC 3.2.1.26
   H2O + Raffinose => D-Fructose + Melibiose  (cytoplasm)
   Genes: ERR2221126.contigs.RAST.CDS.533 or ERR2221126.contigs.RAST.CDS.925
   MetaNetX MNXR84097

5. a-galactosidase (melibiose), EC 3.2.1.22
   H2O + Melibiose => D-Galactose + D-glucose  (cytoplasm)
   Genes: ERR2221126.contigs.RAST.CDS.76
   MetaNetX MNXR93706